Lycopene biosynthesis in Prunus avium

Class: Carotenoid biosynthesis. Proteins placed by automatic annotation (unreviewed entries).

Member: 15-cis-phytoene desaturase (EC 1.3.5.5). Genes: LOC110747173 (A0A6P5RJD8)
  2 a plastoquinone + 15-cis-phytoene = 9,9',15-tri-cis-zeta-carotene + 2 a plastoquinol [RHEA:30287]
Member: 9,9'-di-cis-zeta-carotene desaturase (EC 1.3.5.6). Genes: LOC110759721 (A0A6P5STG1)
  9,9'-di-cis-zeta-carotene + 2 a quinone = 7,7',9,9'-tetra-cis-lycopene + 2 a quinol [RHEA:30955]
Member: prolycopene isomerase (EC 5.2.1.13). Genes: LOC110749117 (A0A6P5RUU3)
  7,7',9,9'-tetra-cis-lycopene = all-trans-lycopene [RHEA:30971]
